MapMan bin: DNA damage response > homologous recombination repair (HR) > single-strand annealing (SSA) pathway > protein factor (RAD51D)
Species: Malus domestica
Database: MapMan bin assignment (PLAZA 5.0)
Identifier: 14.3.8.2
Parent bin: DNA damage response > homologous recombination repair (HR) > single-strand annealing (SSA) pathway

Genes assigned to this bin (1):
- MD11G1115100
